Organism: Beggiatoa alba B18LD. Proteins placed by automatic annotation (unreviewed entries).

Sub-pathway: KDO(2)-lipid A from CMP-3-deoxy-D-manno-octulosonate and lipid IV(A)
Step 3 of 4: Kdo2-lipid IVA acyltransferase (EC 2.3.1.241). Genes: lpxL (BegalDRAFT_1772, I3CGA5)
  an alpha-Kdo-(2->4)-alpha-Kdo-(2->6)-lipid IVA + a fatty acyl-[ACP] = an alpha-Kdo-(2->4)-alpha-Kdo-(2->6)-(acyl)-lipid IVA + holo-[ACP] [RHEA:69396]

Pathway: KDO(2)-lipid A biosynthesis (glycolipid biosynthesis) in Beggiatoa alba B18LD.
